Organism: Parvibaculum lavamentivorans DS-1. Proteins placed by automatic annotation (unreviewed entries).

Sub-pathway: L-homocysteine from O-succinyl-L-homoserine
Step 1 of 1. Genes: metZ (Plav_0409, A7HQ49)
  O-succinyl-L-homoserine + hydrogen sulfide = L-homocysteine + succinate [RHEA:27826]

Sub-pathway: L-homoserine from L-aspartate
Step 1 of 3: aspartate kinase (EC 2.7.2.4). Genes: Plav_1743 (A7HTX9)
  L-aspartate + ATP = 4-phospho-L-aspartate + ADP [RHEA:23776]
Step 2 of 3: aspartate-semialdehyde dehydrogenase (EC 1.2.1.11). Genes: asd (Plav_1426, A7HT13), asd (Plav_3501, A7HYW7)
  L-aspartate 4-semialdehyde + phosphate + NADP(+) = 4-phospho-L-aspartate + NADPH + H(+) [RHEA:24284]

Sub-pathway: L-methionine from L-homocysteine (MetH route)
Step 1 of 1: methionine synthase (EC 2.1.1.13). Genes: Plav_2403 (A7HVS9)
  (6S)-5-methyl-5,6,7,8-tetrahydrofolate + L-homocysteine = (6S)-5,6,7,8-tetrahydrofolate + L-methionine [RHEA:11172]

Sub-pathway: O-acetyl-L-homoserine from L-homoserine
Step 1 of 1: homoserine O-acetyltransferase (EC 2.3.1.31). Genes: metXA (Plav_1581, A7HTG7)
  L-homoserine + acetyl-CoA = O-acetyl-L-homoserine + CoA [RHEA:13701]

Not placed at a step:
Other members. Genes: Plav_2946 (A7HXC0)

Pathway: L-methionine biosynthesis via de novo pathway (amino-acid biosynthesis) in Parvibaculum lavamentivorans DS-1.
